# D-Amino acid metabolism - Streptomyces boninensis TBRC7755
KEGG pathway sbon00470
Organism: Streptomyces boninensis TBRC7755
Genes are placed on KEGG's reference pathway by orthology. The organism may not use every step.
Only part of this genome's gene assignments is listed here.
Class: Metabolism > Metabolism of other amino acids

## Reactions
LL-2,6-Diaminoheptanedioate <=> meso-2,6-Diaminoheptanedioate (R02735, EC 5.1.1.7). Catalysed by diaminopimelate epimerase: dapF (ACNNMR_33300).
